MapMan bin: Cell cycle organisation > mitosis and meiosis > meiotic recombination > meiotic initiation
Species: Davidia involucrata
Database: MapMan bin assignment (PLAZA 5.0)
Identifier: 13.3.5.1
Parent bin: Cell cycle organisation > mitosis and meiosis > meiotic recombination
Child terms with annotated genes: Cell cycle organisation > mitosis and meiosis > meiotic recombination > meiotic initiation > regulatory protein (DYAD/SWI1) (1); Cell cycle organisation > mitosis and meiosis > meiotic recombination > meiotic initiation > transcription factor (MMD1/DUET) (2); Cell cycle organisation > mitosis and meiosis > meiotic recombination > meiotic initiation > homolog pairing factor (ASY1) (1); Cell cycle organisation > mitosis and meiosis > meiotic recombination > meiotic initiation > chromosome axis protein (ASY3) (6); Cell cycle organisation > mitosis and meiosis > meiotic recombination > meiotic initiation > chromosome axis protein (ASY4) (2)

Cell cycle organisation > mitosis and meiosis > meiotic recombination > meiotic initiation > regulatory protein (DYAD/SWI1) (1):
Dinv06579

Cell cycle organisation > mitosis and meiosis > meiotic recombination > meiotic initiation > transcription factor (MMD1/DUET) (2):
Dinv05358, Dinv28177

Cell cycle organisation > mitosis and meiosis > meiotic recombination > meiotic initiation > homolog pairing factor (ASY1) (1):
- Dinv10959

Cell cycle organisation > mitosis and meiosis > meiotic recombination > meiotic initiation > chromosome axis protein (ASY3) (6):
Dinv33178 Dinv33187 Dinv33176 Dinv33177 Dinv12078 Dinv33188

Cell cycle organisation > mitosis and meiosis > meiotic recombination > meiotic initiation > chromosome axis protein (ASY4) (2):
Dinv07556, Dinv40551
